EMBL GEMs Terrimicrobium sacchariphilum NM 5: Tyrosine metabolism
Organism: Terrimicrobium sacchariphilum NM 5
3 reactions and 2 genes.
The model file names no subsystems; reactions are grouped by the subsystem or pathway that their identifiers have in BiGG, VMH, KEGG or MetaCyc, so a group may be only a fragment of its pathway.

reaction | equation | compartment | EC | gene rule | PMID
5CM2HMUDI: 5 carboxymethyl 2 hydroxymuconate delta isomerase | 5-Carboxymethyl-2-hydroxymuconate -> 5-Carboxy-2-oxohept-3-enedioate | cytosol | 5.3.3.10 | - | -
HHDDI: 2-hydroxyhepta-2,4-diene-1,7-dioate isomerase | 2-Hydroxyhepta-2-4-dienedioate <-> 2-Oxohept-3-ene-1,7-dioate | cytosol | - | WP_075078591.1 | -
OHEDH: 2-oxo-hept-3-ene-1,7-dioate hydratase | H2O + 2-Oxohept-3-ene-1,7-dioate -> 2,4-Dihydroxyhept-2-enedioate | cytosol | 4.2.1.- | WP_075078688.1 | -